2792979.8 (emmamglass/bacterialvaginosis_interactions): Pyruvate metabolism
Organism: Gardnerella swidsinskii
4 reactions and 4 genes.
The model file names no subsystems; reactions are grouped by the subsystem or pathway that their identifiers have in BiGG, VMH, KEGG or MetaCyc, so a group may be only a fragment of its pathway.
Gene identifiers with a prefix, such as gva:HMPREF0424_0886, appear to be sequence matches in KEGG and can belong to other species.

reaction | equation | compartment | EC | gene rule | PMID
Pyruvate Formate Lyase | CoA + Pyruvate <=> Formate + Acetyl-CoA | cytosol | 2.3.1.54 | gva:HMPREF0424_0886 | -
NTP:pyruvate O2-phosphotransferase | NTP + Pyruvate <=> NDP + Phosphoenolpyruvate + H+ | cytosol | 2.7.1.40 | gva:HMPREF0424_0607 | -
Phosphoenolpyruvate Carboxylase | H2O + CO2 + Phosphoenolpyruvate <=> Phosphate + Oxaloacetate + H+ | cytosol | 4.1.1.31 | gva:HMPREF0424_0018 | -
Glyoxalase Ii | (R)-S-Lactoylglutathione + H2O <=> GSH + D-Lactate + H+ | cytosol | 3.1.2.6 | hde:HDEF_2129 | -

Genes: gva:HMPREF0424_0886, gva:HMPREF0424_0018, gva:HMPREF0424_0607, hde:HDEF_2129